Pentose and glucuronate interconversion in Nonlabens agnitus

Class: Carbohydrate metabolism. Proteins placed by automatic annotation (unreviewed entries).

Member: glucuronate isomerase (EC 5.3.1.12). Genes: uxaC (BST86_13610, A0A2S9WX61)
  D-glucuronate = D-fructuronate [RHEA:13049]
  aldehydo-D-galacturonate = keto-D-tagaturonate [RHEA:27702]
Member: mannonate dehydratase (EC 4.2.1.8). Genes: uxuA (BST86_06075, A0A2S9WT82)
  D-mannonate = 2-dehydro-3-deoxy-D-gluconate + H2O [RHEA:20097]
